L-phenylalanine biosynthesis in Candidatus Chryseobacterium massiliense

Class: Amino-acid biosynthesis. Proteins placed by automatic annotation (unreviewed entries).

Sub-pathway: phenylpyruvate from prephenate
Step 1 of 1: prephenate dehydratase (EC 4.2.1.51); chorismate mutase (EC 5.4.99.5). Genes: DRF68_08210 (A0A3D9BBK2)
  prephenate + H(+) = 3-phenylpyruvate + CO2 + H2O [RHEA:21648]
  chorismate = prephenate [RHEA:13897]
